Histidine metabolism in Acyrthosiphon pisum
Subsystem of Path2Models BMID000000140327, a genome-scale metabolic model of Acyrthosiphon pisum. It holds 3 reactions and 7 genes.
The model assigns no subsystems; reactions are grouped by the KEGG pathway of their KEGG reaction, so a group may be only a fragment of its pathway. Arrows are two-way because the pipeline did not curate directions.

- carnosine zwitterion + H2O <=> L-histidine zwitterion + beta-alanine zwitterion in the intracellular. Nalpha-(beta-alanyl)-L-histidine hydrolase (EC 3.4.13.18, 3.4.13.20, 3.4.13.3), encoded by LOC100166238.
- H(+) + L-histidine zwitterion <=> CO(2) + histaminium in the intracellular. L-histidine carboxy-lyase (histamine-forming) (EC 4.1.1.22, 4.1.1.28), encoded by LOC100160466 or Ddc or Hdc.
- 2 H(+) + NADH(2-) + imidazole-4-acetate <=> imidazole-4-acetaldehyde + H2O + NAD(+) in the intracellular. Imidazole acetaldehyde:NAD+ oxidoreductase (EC 1.2.1.3), encoded by Aldh7A1 or LOC100162800 or Aldh.